Organism: Oryza sativa Japonica Group
Source: MapMan bin assignment (MapMan store resource 541)

Genes assigned to this bin (2):
- LOC4344774 (DNA-directed RNA polymerases IV and V subunit 2)
- LOC4337169 (DNA-directed RNA polymerases IV and V subunit 2)

MapMan bin: RNA biosynthesis > DNA-dependent RNA polymerase complexes > RNA polymerase IV complex > subunit NRPD2
Identifier: 15.1.4.2
Parent bin: RNA biosynthesis > DNA-dependent RNA polymerase complexes > RNA polymerase IV complex
